MapMan bin: Protein biosynthesis > mRNA quality control > NGD No-Go Decay > Ribosome-associated Quality Control (RQC) complex > E3 ubiquitin ligase component LTN1
Species: Allium sativum
Database: MapMan bin assignment (PLAZA 5.0)
Identifier: 17.3.3.2.1
Parent bin: Protein biosynthesis > mRNA quality control > NGD No-Go Decay > Ribosome-associated Quality Control (RQC) complex

Genes assigned to this bin (1):
- Asa5G02846
